Organism: Paracoccus halophilus. Proteins placed by automatic annotation (unreviewed entries).

Member: molybdopterin synthase (EC 2.8.1.12). Genes: IT41_05025 (A0A099F5U1)
  2 [molybdopterin-synthase sulfur-carrier protein]-C-terminal-Gly-aminoethanethioate + cyclic pyranopterin phosphate + H2O = molybdopterin + 2 [molybdopterin-synthase sulfur-carrier protein]-C-terminal Gly-Gly + 2 H(+) [RHEA:26333]
Member: molybdopterin adenylyltransferase (EC 2.7.7.75). Genes: IT41_10045 (A0A099F2I0)
  molybdopterin + ATP + H(+) = adenylyl-molybdopterin + diphosphate [RHEA:31331]
Member: molybdopterin molybdotransferase (EC 2.10.1.1). Genes: IT41_04515 (A0A099F6S0)
  adenylyl-molybdopterin + molybdate = Mo-molybdopterin + AMP + H(+) [RHEA:35047]
Member: GTP 3',8-cyclase (EC 4.1.99.22). Genes: moaA (IT41_09835, A0A099F2Z2)
  GTP + AH2 + S-adenosyl-L-methionine = (8S)-3',8-cyclo-7,8-dihydroguanosine 5'-triphosphate + 5'-deoxyadenosine + L-methionine + A + H(+) [RHEA:49576]
Member: cyclic pyranopterin monophosphate synthase (EC 4.6.1.17). Genes: moaC (IT41_04520, A0A099F669)
  (8S)-3',8-cyclo-7,8-dihydroguanosine 5'-triphosphate = cyclic pyranopterin phosphate + diphosphate [RHEA:49580]

Pathway: molybdopterin biosynthesis (cofactor biosynthesis) in Paracoccus halophilus.
